1,4-dihydroxy-2-naphthoate biosynthesis in Corynebacterium haematomassiliense

Class: Quinol/quinone metabolism. Proteins placed by automatic annotation (unreviewed entries).

Sub-pathway: 1,4-dihydroxy-2-naphthoate from chorismate
Step 2 of 7: 2-succinyl-5-enolpyruvyl-6-hydroxy-3-cyclohexene-1-carboxylic-acid synthase (EC 2.2.1.9). Genes: menD (H0193_09755, A0A7W2EC90)
  isochorismate + 2-oxoglutarate + H(+) = 5-enolpyruvoyl-6-hydroxy-2-succinyl-cyclohex-3-ene-1-carboxylate + CO2 [RHEA:25593]
Step 4 of 7: o-succinylbenzoate synthase (EC 4.2.1.113). Genes: menC (H0193_09740, A0A7W2ECJ3)
  (1R,6R)-6-hydroxy-2-succinyl-cyclohexa-2,4-diene-1-carboxylate = 2-succinylbenzoate + H2O [RHEA:10196]
Step 6 of 7: 1,4-dihydroxy-2-naphthoyl-CoA synthase (EC 4.1.3.36). Genes: menB (H0193_09720, A0A7W2I4F0)
  2-succinylbenzoyl-CoA + H(+) = 1,4-dihydroxy-2-naphthoyl-CoA + H2O [RHEA:26562]
